EMBL GEMs Porphyromonas macacae DSM 20710 JCM 13914: Transport
Organism: Porphyromonas macacae DSM 20710 JCM 13914
53 reactions and 27 genes.
The model file names no subsystems; reactions are grouped by the subsystem or pathway that their identifiers have in BiGG, VMH, KEGG or MetaCyc, so a group may be only a fragment of its pathway.

1. N-Acetyl-D-glucosamine transport via PEP:Pyr PTS (ACGApts)
   Phosphoenolpyruvate [cytosol] + N-Acetyl-D-glucosamine [extracellular space] => N-Acetyl-D-glucosamine 6-phosphate [cytosol] + Pyruvate [cytosol]

2. Adenosine transport in via proton symport (ADNt2)
   Adenosine [extracellular space] + H+ [extracellular space] => Adenosine [cytosol] + H+ [cytosol]
   Genes: WP_018360304.1

3. L-arabinose transport via ABC system (ARBabc), EC 3.6.3.17
   ATP [cytosol] + H2O [cytosol] + L-Arabinose [extracellular space] => ADP [cytosol] + L-Arabinose [cytosol] + H+ [cytosol] + Phosphate [cytosol]

4. L-arabinose transport via proton symport (ARBt2r)
   L-Arabinose [extracellular space] + H+ [extracellular space] <=> L-Arabinose [cytosol] + H+ [cytosol]
   Genes: WP_018360658.1

5. L asparagine reversible transport via proton symport (ASNt2r)
   L-Asparagine [extracellular space] + H+ [extracellular space] <=> L-Asparagine [cytosol] + H+ [cytosol]
   Genes: WP_018360614.1

6. L aspartate reversible transport via proton symport (ASPt2r)
   L-Aspartate [extracellular space] + H+ [extracellular space] <=> L-Aspartate [cytosol] + H+ [cytosol]
   Genes: WP_018360614.1

7. Calcium efflux  via ABC system (CA2abc1), EC 3.6.3, 3.6.3.8
   ATP [cytosol] + Calcium [cytosol] + H2O [cytosol] => ADP [cytosol] + H+ [cytosol] + Phosphate [cytosol] + Calcium [extracellular space]
   Genes: WP_018360519.1

8. Cadminum transport out via antiport (CD2t4)
   Cadmium [cytosol] + H+ [extracellular space] + Potassium [extracellular space] => H+ [cytosol] + Potassium [cytosol] + Cadmium [extracellular space]
   Genes: WP_018360749.1

9. Choline sulfate transport in via ABC system (CHOLSabc_1)
   ATP [cytosol] + H2O [cytosol] + Choline sulfate [extracellular space] => ADP [cytosol] + H+ [cytosol] + Phosphate [cytosol] + Choline sulfate [cytosol]

10. Chromate transport out via proton antiport (CRO4t3)
   H+ [extracellular space] + Chromate [cytosol] => H+ [cytosol] + Chromate [extracellular space]
   Genes: WP_018360755.1

11. Copper export via ATPase (Cut1), EC 3.6.3.4
   ATP [cytosol] + Cu2+ [cytosol] + H2O [cytosol] => ADP [cytosol] + H+ [cytosol] + Phosphate [cytosol] + Cu2+ [extracellular space]
   Genes: WP_018361241.1

12. Cys Gly transport in via symport (CYSGLYt2ir)
   Cys-Gly [extracellular space] + H+ [extracellular space] => Cys-Gly [cytosol] + H+ [cytosol]

13. Cytidine transport in via proton symport (CYTDt2)
   Cytidine [extracellular space] + H+ [extracellular space] => Cytidine [cytosol] + H+ [cytosol]
   Genes: WP_018360304.1

14. Dodecanoate transport via proton symport (DDCAt2pp)
   Dodecanoate (n-C12:0) [periplasm] + H+ [periplasm] => Dodecanoate (n-C12:0) [cytosol] + H+ [cytosol]

15. Dihydroxyacetone transport via facilitated diffusion (DHAt)
   Dihydroxyacetone [extracellular space] <=> Dihydroxyacetone [cytosol]

16. D-serine transport via proton symport (DSERt2)
   H+ [extracellular space] + D-Serine [extracellular space] <=> H+ [cytosol] + D-Serine [cytosol]

17. Iron (II) transport via ABC system (FE2abc)
   ATP [cytosol] + H2O [cytosol] + Fe2+ [extracellular space] => ADP [cytosol] + Fe2+ [cytosol] + H+ [cytosol] + Phosphate [cytosol]
   Genes: WP_018359730.1 or WP_018360891.1 or (WP_018360738.1 and WP_081612809.1)

18. Iron  III  dicitrate transport via ABC system (FEDCabc)
   ATP [cytosol] + H2O [cytosol] + 2 Citrate [extracellular space] + Fe3+ [extracellular space] => ADP [cytosol] + 2 Citrate [cytosol] + Fe3+ [cytosol] + H+ [cytosol] + Phosphate [cytosol]
   Genes: WP_018360084.1

19. D galactose transport in via proton symport (GALt2)
   D-Galactose [extracellular space] + H+ [extracellular space] => D-Galactose [cytosol] + H+ [cytosol]
   Genes: WP_018360422.1

20. Galactitol transport via PEP:Pyr PTS (GALTpts)
   Phosphoenolpyruvate [cytosol] + Galactitol [extracellular space] => Galactitol 1-phosphate [cytosol] + Pyruvate [cytosol]

21. Glycine betaine transport via proton symport, reversible (GLYBt2r)
   Glycine betaine [extracellular space] + H+ [extracellular space] <=> Glycine betaine [cytosol] + H+ [cytosol]

22. Hexadecanoate transport via proton symport (HDCAt2pp)
   H+ [periplasm] + Hexadecanoate (n-C16:0) [periplasm] => H+ [cytosol] + Hexadecanoate (n-C16:0) [cytosol]
   Genes: WP_018359528.1

23. L histidine reversible transport via proton symport (HISt2r)
   H+ [extracellular space] + L-Histidine [extracellular space] <=> H+ [cytosol] + L-Histidine [cytosol]

24. Inosine transport in via proton symport (INSt2)
   H+ [extracellular space] + Inosine [extracellular space] => H+ [cytosol] + Inosine [cytosol]
   Genes: WP_018360304.1

25. Potassium transport via uniport (facilitated diffusion) (Kt1)
   Potassium [extracellular space] => Potassium [cytosol]
   Genes: WP_018360887.1

26. L-leucine transport in via sodium symport (LEUt4rpp)
   L-Leucine [periplasm] + Sodium [periplasm] <=> L-Leucine [cytosol] + Sodium [cytosol]

27. L LACt3 (L_LACt3)
   L-Lactate [cytosol] + H+ [extracellular space] => H+ [cytosol] + L-Lactate [extracellular space]

28. L malate reversible transport via proton symport (MALt2r)
   H+ [extracellular space] + L-Malate [extracellular space] <=> H+ [cytosol] + L-Malate [cytosol]
   Genes: WP_018360614.1

29. Na+/malate symporter (MALt5)
   L-Malate [extracellular space] + Sodium [extracellular space] => L-Malate [periplasm] + Sodium [periplasm]

30. MAN1P transport inout via proton symport (MAN1Pt6)
   H+ [extracellular space] + D-Mannose 1-phosphate [extracellular space] <=> H+ [cytosol] + D-Mannose 1-phosphate [cytosol]

31. Mannotetraose transport via ABC transporter (MANTTRabc)
   ATP [cytosol] + H2O [cytosol] + Mannotetraose [extracellular space] => ADP [cytosol] + H+ [cytosol] + Phosphate [cytosol] + Mannotetraose [cytosol]

32. Magnesium transport via ABC system (MG2abc), EC 3.6.3.2
   ATP [cytosol] + H2O [cytosol] + Magnesium [extracellular space] => ADP [cytosol] + H+ [cytosol] + Magnesium [cytosol] + Phosphate [cytosol]
   Genes: WP_018360227.1

33. Manganese transport via ABC system (MNabc), EC 3.6.3.35
   ATP [cytosol] + H2O [cytosol] + Mn2+ [extracellular space] => ADP [cytosol] + H+ [cytosol] + Mn2+ [cytosol] + Phosphate [cytosol]
   Genes: WP_018360540.1 and WP_018360541.1 and WP_018361307.1

34. Nickel transport via ABC system (NIabc), EC 3.6.3.24
   ATP [cytosol] + H2O [cytosol] + Nickel [extracellular space] => ADP [cytosol] + H+ [cytosol] + Nickel [cytosol] + Phosphate [cytosol]

35. Octadecanoate transport via proton symport (OCDCAt2pp)
   H+ [periplasm] + Octadecanoate (n-C18:0) [periplasm] => H+ [cytosol] + Octadecanoate (n-C18:0) [cytosol]

36. Octadecenoate transport via proton symport (OCDCEAt2pp)
   H+ [periplasm] + Octadecenoate (n-C18:1) [periplasm] => H+ [cytosol] + Octadecenoate (n-C18:1) [cytosol]

37. Pdima translocase (PDIMAT)
   Phthiocerol dimycocerosate A (Mtb) [cytosol] => Phthiocerol dimycocerosate A (Mtb) [extracellular space]

38. L phenylalanine reversible transport via proton symport (PHEt2r)
   H+ [extracellular space] + L-Phenylalanine [extracellular space] <=> H+ [cytosol] + L-Phenylalanine [cytosol]

39. Phosphate transport in/out via three Na+ symporter (PIt7)
   3 Sodium [extracellular space] + Phosphate [extracellular space] => 3 Sodium [cytosol] + Phosphate [cytosol]

40. Diphosphate transport in via ABC system (PPIabc)
   ATP [cytosol] + H2O [cytosol] + Diphosphate [extracellular space] => ADP [cytosol] + H+ [cytosol] + Phosphate [cytosol] + Diphosphate [cytosol]

41. Raffinose transport in via proton symport (RAFFINt2)
   H+ [extracellular space] + Raffinose [extracellular space] => H+ [cytosol] + Raffinose [cytosol]

42. D ribose transport out via ABC system (RIBabc1)
   ATP [cytosol] + H2O [cytosol] + D-Ribose [cytosol] => ADP [cytosol] + H+ [cytosol] + Phosphate [cytosol] + D-Ribose [extracellular space]

43. Ferredoxin:NAD oxidoreductase ( 2 protons traslocation) (RNF)
   3 H+ [cytosol] + NAD+ [cytosol] + Ferredoxin (reduced form 4:2) [cytosol] => NADH [cytosol] + 2 H+ [extracellular space] + Ferredoxin (oxidized form 4:2) [cytosol]
   Genes: WP_018360534.1 and WP_018360535.1 and WP_018360536.1 and WP_018360538.1 and WP_018360539.1 and WP_025079416.1

44. Sulfate transport in via proton symport (SO4t2)
   H+ [extracellular space] + Sulfate [extracellular space] => H+ [cytosol] + Sulfate [cytosol]
   Genes: WP_018361105.1

45. Sulfur diffusion (St)
   Sulfur [extracellular space] <=> Sulfur [cytosol]
   Genes: none (spontaneous)

46. Thymidine transport in via proton symport (THMDt2)
   H+ [extracellular space] + Thymidine [extracellular space] => H+ [cytosol] + Thymidine [cytosol]
   Genes: WP_018360304.1

47. Thymine transport inout via proton symport (THMt6)
   H+ [extracellular space] + Thymine [extracellular space] <=> H+ [cytosol] + Thymine [cytosol]

48. L threonine reversible transport via proton symport (THRt2r)
   H+ [extracellular space] + L-Threonine [extracellular space] <=> H+ [cytosol] + L-Threonine [cytosol]

49. Tetradecanoate transport via proton symport (TTDCAt2pp)
   H+ [periplasm] + Tetradecanoate (n-C14:0) [periplasm] => H+ [cytosol] + Tetradecanoate (n-C14:0) [cytosol]

50. L tyrosine reversible transport via proton symport (TYRt2r)
   H+ [extracellular space] + L-Tyrosine [extracellular space] <=> H+ [cytosol] + L-Tyrosine [cytosol]

51. Xanthine transport in via proton symport (XANt2)
   H+ [extracellular space] + Xanthine [extracellular space] => H+ [cytosol] + Xanthine [cytosol]
   Genes: WP_018360482.1

52. Zinc transport out via antiport (ZN2t4)
   Zinc [cytosol] + H+ [extracellular space] + Potassium [extracellular space] => H+ [cytosol] + Potassium [cytosol] + Zinc [extracellular space]
   Genes: WP_018360749.1

53. Zinc transport via ABC system (ZNabc), EC 3.6.3.5
   ATP [cytosol] + H2O [cytosol] + Zinc [extracellular space] => ADP [cytosol] + H+ [cytosol] + Phosphate [cytosol] + Zinc [cytosol]
   Genes: WP_018360540.1 and WP_018360541.1 and WP_018361307.1

Genes: WP_018360304.1, WP_018360658.1, WP_018360614.1, WP_018360519.1, WP_018360749.1, WP_018360755.1, WP_018361241.1, WP_018359730.1, WP_018360891.1, WP_018360738.1, WP_081612809.1, WP_018360084.1, WP_018360422.1, WP_018359528.1, WP_018360887.1, WP_018360227.1, WP_018360540.1, WP_018360541.1, WP_018361307.1, WP_018360534.1, WP_018360535.1, WP_018360536.1, WP_018360538.1, WP_018360539.1, WP_025079416.1, WP_018361105.1, WP_018360482.1